A KEGG organism pathway
Organism: Moritella sp. 36 (Prokaryotes > Bacteria > other Gammaproteobacteria > Moritella)
Genes are placed on KEGG's reference pathway by orthology. The organism may not use every step.
Only part of this genome's gene assignments is listed here.

Reactions
  Propenoyl-CoA <=> 3-Hydroxypropionyl-CoA. 3-Hydroxypropionyl-CoA <=> Propenoyl-CoA + H2O (R03045, EC 4.2.1.17). Catalysed by 3-hydroxyacyl-CoA dehydrogenase / enoyl-CoA hydratase / 3-hydroxybutyryl-CoA epimerase / enoyl-CoA isomerase: fadB (HWV03_00110).
  beta-Alanine => Pantothenate. ATP + (R)-Pantoate + beta-Alanine <=> AMP + Diphosphate + Pantothenate (R02473, EC 6.3.2.1). Catalysed by pantoate--beta-alanine ligase: panC (HWV03_04005).
  L-Aspartate => beta-Alanine. L-Aspartate <=> beta-Alanine + CO2 (R00489, EC 4.1.1.11). Catalysed by aspartate 1-decarboxylase: panD (HWV03_04000).

The pathway described above: beta-Alanine metabolism - Moritella sp. 36
KEGG pathway moq00410
Class: Metabolism > Metabolism of other amino acids
